Organism: Saccharum spontaneum
Source: MapMan bin assignment (PLAZA 5.0)

Genes assigned to this bin (17):
Sspon.01G0003110-1A, Sspon.07G0011180-3D, Sspon.01G0035040-1B, Sspon.02G0000850-2B, Sspon.01G0035040-2C, Sspon.01G0008880-2B, Sspon.01G0035280-1B, Sspon.01G0008880-3D, Sspon.01G0008880-1A, Sspon.02G0000850-3C, Sspon.01G0003930-2B, Sspon.02G0000850-4D, Sspon.07G0011180-1A, Sspon.01G0003930-1A, Sspon.01G0008880-1P, Sspon.07G0011180-2B, Sspon.02G0000850-1A

MapMan bin: Redox homeostasis > thiol-based redox regulation > thioredoxin activities > atypical thioredoxin (ACHT)
Identifier: 10.4.3.5
Parent bin: Redox homeostasis > thiol-based redox regulation > thioredoxin activities
